Lipids in Pseudomonas flexibilis JCM 14085
Subsystem of EMBL GEMs Pseudomonas flexibilis JCM 14085, a genome-scale metabolic model of Pseudomonas flexibilis JCM 14085. It holds 5 reactions and 3 genes.
The model file names no subsystems; reactions are grouped by the subsystem or pathway that their identifiers have in BiGG, VMH, KEGG or MetaCyc, so a group may be only a fragment of its pathway.

1. Acetyl CoA C acyltransferase  decanoyl CoA (ACACT5r_1), EC 2.3.1.16
   Acetyl-CoA + Decanoyl CoA <-> 3-Oxododecanoyl-CoA + CoA  (cytosol)

2. Acetyl CoA C acyltransferase  dodecanoyl CoA (ACACT6r_1)
   Acetyl-CoA + Dodecanoyl CoA n C120CoA <-> 3-Oxotetradecanoyl-CoA + CoA  (cytosol)

3. Acyl CoA dehydrogenase  2 methylbutnoyl CoA (ACOAD20), EC 1.3.99.2
   O2 + 2 2-Methylbutanoyl-CoA -> 2 H2O + 2 Trans-2-Methylbut-2-enoyl-CoA  (cytosol)
   Genes: WP_039606800.1 or WP_039606947.1

4. Acyl CoA dehydrogenase  decanoyl CoA (ACOAD4_1), EC 1.1.1, 1.3.99.3
   NAD+ + Decanoyl CoA <-> Trans-Dec-2-enoyl-CoA + H+ + NADH  (cytosol)
   Genes: WP_039560760.1 or WP_039606800.1

5. Acyl CoA dehydrogenase  dodecanoyl CoA (ACOAD5_1)
   NAD+ + Dodecanoyl CoA n C120CoA <-> H+ + NADH + Trans Dodec 2 enoyl CoA  (cytosol)
   Genes: WP_039560760.1 or WP_039606800.1